Peptidoglycan biosynthesis in Fusobacterium hwasookii ChDC F206
Subsystem of 1307443.5 (emmamglass/PATHGENN), a genome-scale metabolic model of Fusobacterium hwasookii ChDC F206. It holds 6 reactions and 8 genes.
The model file names no subsystems; reactions are grouped by the subsystem or pathway that their identifiers have in BiGG, VMH, KEGG or MetaCyc, so a group may be only a fragment of its pathway.
The model names genes by KEGG entries, such as slac:SKTS_14590. These are probably homologs, not this organism's own genes.

1. Udp-N-Acetylmuramoyl-L-Alanyl-D-Glutamyl-L-Lysine:Alanyl-D-Alanine Ligase (Adp-Forming) (rxn03140_c), EC 6.3.2.10
   UDP-N-acetylmuramoyl-L-alanyl-D-glutamyl-L-lysine + ATP + Ala-Ala <=> UDP-N-acetylmuramoyl-L-alanyl-D-glutamyl-L-lysyl-D-alanyl-D-alanine + ADP + Phosphate + H+  (cytosol)
   Genes: slac:SKTS_14590 or fhw:RN87_04485 or halk:CUU95_12670 or hmo:HM1_1592

2. Undecaprenyl-diphosphate phosphohydrolase (rxn03901_c), EC 3.6.1.27
   Bactoprenyl diphosphate + H2O => Undecaprenylphosphate + Phosphate + 2 H+  (cytosol)
   Genes: fhw:RN87_01015

3. Udpmurac(Oyl-L-Ala-D-Gamma-Glu-L-Lys-D-Ala-D-Ala):Undecaprenyl-Phosphate Phospho-N-Acetylmuramoyl-Pentapeptide-Transferase (rxn03903_c), EC 2.7.8.13
   UDPMurAc(oyl-L-Ala-D-gamma-Glu-L-Lys-D-Ala-D-Ala) + Undecaprenylphosphate <=> MurAc(oyl-L-Ala-D-gamma-Glu-L-Lys-D-Ala-D-Ala)-diphospho- undecaprenol + UMP  (cytosol)
   Genes: fhw:RN87_04490

4. Udp-N-Acetylmuramoyl-L-Alanyl-Gamma-D-Glutamyl-Meso-2,6-Diaminopimeloyl-D-Alanyl-D-Alanine:Undecaprenyl-Phosphate Phospho-N-Acetylmuramoyl-Pentapeptide-Transferase (rxn03904_c), EC 2.7.8.13
   Undecaprenylphosphate + UDP-N-acetylmuramoyl-L-alanyl-D-glutamyl-6-carboxy-L-lysyl-D-alanyl- D-alanine <=> UMP + Undecaprenyl-diphospho-N-acetylmuramoyl-L-alanyl-D-glutamyl-meso-2-6-diaminopimeloyl-D-alanyl-D-alanine  (cytosol)
   Genes: fhw:RN87_04490

5. Udp-N-Acetyl-D-Glucosamine:Undecaprenyl-Diphospho-N-Acetylmuramoyl-L-Alanyl-Gamma-D-Glutamyl-Meso-2,6-Diaminopimeloyl-D-Alanyl-D-Alanine 4-Beta-N-Acetylglucosaminlytransferase (rxn03408_c), EC 2.4.1.227
   Undecaprenyl-diphospho-N-acetylmuramoyl-L-alanyl-D-glutamyl-meso-2-6-diaminopimeloyl-D-alanyl-D-alanine + UDP-N-acetylglucosamine <=> Undecaprenyl-diphospho-N-acetylmuramoyl--N-acetylglucosamine-L-ala-D-glu-meso-2-6-diaminopimeloyl-D-ala-D-ala + UDP  (cytosol)
   Genes: lxy:O159_16300 or fhw:RN87_04500

6. Udp-N-Acetyl-D-Glucosamine:N-Acetyl-Alpha-D-Muramyl(Oyl-L-Ala-Gamma-D-Glu-L-Lys-D-Ala-D-Ala)-Diphosphoundecaprenol 4-Beta-N-Acetylglucosaminlytransferase (rxn03933_c), EC 2.4.1.227
   MurAc(oyl-L-Ala-D-gamma-Glu-L-Lys-D-Ala-D-Ala)-diphospho- undecaprenol + UDP-N-acetylglucosamine <=> Undecaprenyl-diphospho-N-acetylmuramoyl-(N-acetylglucosamine)-L-alanyl-gamma-D-glutamyl-L-lysyl-D-alanyl-D-alanine + UDP  (cytosol)
   Genes: lxy:O159_16300 or fhw:RN87_04500

Genes: slac:SKTS_14590, fhw:RN87_04485, halk:CUU95_12670, hmo:HM1_1592, lxy:O159_16300, fhw:RN87_04500, fhw:RN87_01015, fhw:RN87_04490